A KEGG organism pathway
Organism: Klebsiella terrigena (Prokaryotes > Bacteria > Enterobacteria > Klebsiella)
Genes are placed on KEGG's reference pathway by orthology. The organism may not use every step.

## Reaction sequence 1
(1) 3-Phospho-D-glycerate <=> 3-Phosphonooxypyruvate. 3-Phospho-D-glycerate + NAD+ <=> 3-Phosphonooxypyruvate + NADH + H+ (R01513, EC 1.1.1.95). Catalysed by D-3-phosphoglycerate dehydrogenase / 2-oxoglutarate reductase: serA (NCTC13098_01047), NCTC13098_05402.
(2) 3-Phosphonooxypyruvate <=> O-Phospho-L-serine. O-Phospho-L-serine + 2-Oxoglutarate <=> 3-Phosphonooxypyruvate + L-Glutamate (R04173, EC 2.6.1.52). Catalysed by phosphoserine aminotransferase: serC_1 (NCTC13098_05041).
(3) O-Phospho-L-serine => L-Serine. O-Phospho-L-serine + H2O <=> L-Serine + Orthophosphate (R00582, EC 3.1.3.3). Catalysed by phosphoserine phosphatase: serB (NCTC13098_06349).

## Reaction sequence 2
(1) Glycine + Lipoylprotein <=> [Protein]-S8-aminomethyldihydrolipoyllysine + CO2 (R03425, EC 1.4.4.2). Catalysed by glycine cleavage system P protein (glycine dehydrogenase): gcvP_2 (NCTC13098_01062).
(2) [Protein]-S8-aminomethyldihydrolipoyllysine + Tetrahydrofolate <=> Dihydrolipoylprotein + 5,10-Methylenetetrahydrofolate + Ammonia (R04125, EC 2.1.2.10). Catalysed by glycine cleavage system T protein (aminomethyltransferase): gcvT (NCTC13098_01059).
(3) Dihydrolipoylprotein => Lipoylprotein. Dihydrolipoylprotein + NAD+ <=> Lipoylprotein + NADH + H+ (R03815, EC 1.8.1.4). Catalysed by dihydrolipoyl dehydrogenase: lpdA (NCTC13098_06164).
(4) From the substrate of step 2: Glycine + Tetrahydrofolate => Ammonia + 5,10-Methylenetetrahydrofolate. Glycine + Tetrahydrofolate + NAD+ <=> 5,10-Methylenetetrahydrofolate + Ammonia + CO2 + NADH + H+ (R01221, EC 1.4.1.27). Catalysed by glycine cleavage system P protein (glycine dehydrogenase): gcvP_2; dihydrolipoyl dehydrogenase: lpdA; glycine cleavage system T protein (aminomethyltransferase): gcvT; glycine cleavage system H protein: gcvH (NCTC13098_01060).

## Reaction sequence 3 (genes listed for only part of it)
(1) L-Aspartate => 4-Phospho-L-aspartate. ATP + L-Aspartate <=> ADP + 4-Phospho-L-aspartate (R00480, EC 2.7.2.4). Catalysed by aspartate kinase: lysC_2 (NCTC13098_06882); bifunctional aspartokinase / homoserine dehydrogenase 1: thrA (NCTC13098_06326); bifunctional aspartokinase / homoserine dehydrogenase 2: metL (NCTC13098_07097).
(2) 4-Phospho-L-aspartate => L-Aspartate 4-semialdehyde. L-Aspartate 4-semialdehyde + Orthophosphate + NADP+ <=> 4-Phospho-L-aspartate + NADPH + H+ (R02291, EC 1.2.1.11). Catalysed by aspartate-semialdehyde dehydrogenase: asd (NCTC13098_00400).
(3) L-Aspartate 4-semialdehyde <=> L-Homoserine. L-Homoserine + NAD+ <=> L-Aspartate 4-semialdehyde + NADH + H+ (R01773, EC 1.1.1.3). Catalysed by bifunctional aspartokinase / homoserine dehydrogenase 1: thrA; bifunctional aspartokinase / homoserine dehydrogenase 2: metL. Alternatively: L-Homoserine + NADP+ <=> L-Aspartate 4-semialdehyde + NADPH + H+ (R01775, EC 1.1.1.3). Catalysed by bifunctional aspartokinase / homoserine dehydrogenase 1: thrA; bifunctional aspartokinase / homoserine dehydrogenase 2: metL.
(4) L-Homoserine => O-Phospho-L-homoserine. ATP + L-Homoserine <=> ADP + O-Phospho-L-homoserine (R01771, EC 2.7.1.39). Catalysed by homoserine kinase: thrB (NCTC13098_06325).
(5) O-Phospho-L-homoserine => L-Threonine. Reaction R01466. No gene is listed for this step.

## Further reactions
L-Aspartate 4-semialdehyde => L-2,4-Diaminobutanoate. L-Glutamate + L-Aspartate 4-semialdehyde <=> 2-Oxoglutarate + L-2,4-Diaminobutanoate (R06977, EC 2.6.1.76). Catalysed by diaminobutyrate-2-oxoglutarate transaminase: dat (NCTC13098_03726).
Glycine <=> L-Serine. 5,10-Methylenetetrahydrofolate + Glycine + H2O <=> Tetrahydrofolate + L-Serine (R00945, EC 2.1.2.1). Catalysed by glycine hydroxymethyltransferase: glyA (NCTC13098_01729).
L-Serine => Pyruvate. L-Serine <=> Pyruvate + Ammonia (R00220, EC 4.3.1.17, 4.3.1.19). Catalysed by L-serine dehydratase: sdaA_1 (NCTC13098_02785); threonine dehydratase: ilvA (NCTC13098_07057).
L-Cystathionine <=> L-Cysteine. L-Cystathionine + H2O <=> L-Cysteine + Ammonia + 2-Oxobutanoate (R01001, EC 4.4.1.1). Catalysed by cystathionine gamma-lyase: metC_3 (NCTC13098_00955), metC_4 (NCTC13098_03206).
L-2,4-Diaminobutanoate => 1,3-Diaminopropane. L-2,4-Diaminobutanoate <=> 1,3-Diaminopropane + CO2 (R07650, EC 4.1.1.86). Catalysed by L-2,4-diaminobutyrate decarboxylase: ddc (NCTC13098_03727).
L-Threonine <=> Glycine. L-Threonine <=> Glycine + Acetaldehyde (R00751, EC 4.1.2.48). Catalysed by threonine aldolase: ltaE (NCTC13098_05090).
Glycine <=> L-2-Amino-3-oxobutanoic acid. Acetyl-CoA + Glycine <=> CoA + L-2-Amino-3-oxobutanoic acid (R00371, EC 2.3.1.29). Catalysed by glycine C-acetyltransferase: kbl (NCTC13098_00149).
Aminoacetone => Methylglyoxal. Aminoacetone + H2O + Oxygen <=> Methylglyoxal + Ammonia + Hydrogen peroxide (R02529, EC 1.4.3.21). Catalysed by primary-amine oxidase: maoA (NCTC13098_04029).
Creatine => Sarcosine. Creatine + H2O <=> Sarcosine + Urea (R01566, EC 3.5.3.3). Catalysed by creatinase: NCTC13098_04904.
Glycine <=> L-Allothreonine. L-Allothreonine <=> Glycine + Acetaldehyde (R06171, EC 4.1.2.48). Catalysed by threonine aldolase: ltaE.
L-Allothreonine => L-2-Amino-3-oxobutanoic acid. L-Allothreonine + NADP+ <=> L-2-Amino-3-oxobutanoic acid + NADPH + H+ (R10851, EC 1.1.1.381). Catalysed by 3-hydroxy acid dehydrogenase / malonic semialdehyde reductase: ydfG_2 (NCTC13098_03464).
L-Threonine => 2-Oxobutanoate. L-Threonine <=> 2-Oxobutanoate + Ammonia (R00996, EC 4.3.1.19). Catalysed by threonine dehydratase: ilvA.
L-Threonine => L-2-Amino-3-oxobutanoic acid. L-Threonine + NAD+ <=> L-2-Amino-3-oxobutanoic acid + NADH + H+ (R01465, EC 1.1.1.103). Catalysed by threonine 3-dehydrogenase: tdh_1 (NCTC13098_00150).
L-Serine <=> D-Serine (R00589, EC 5.1.1.10). Catalysed by amino-acid racemase: ygeA (NCTC13098_01264).
D-Serine <=> Pyruvate. D-Serine <=> Pyruvate + Ammonia (R00221, EC 4.3.1.18). Catalysed by D-serine dehydratase: dsdA (NCTC13098_00025).
L-Serine => Phosphatidylserine. CDP-diacylglycerol + L-Serine <=> CMP + Phosphatidylserine (R01800, EC 2.7.8.8). Catalysed by CDP-diacylglycerol---serine O-phosphatidyltransferase: pssA (NCTC13098_01685).
L-Serine => L-Tryptophan. L-Serine + Indoleglycerol phosphate <=> L-Tryptophan + D-Glyceraldehyde 3-phosphate + H2O (R02722, EC 4.2.1.20). Catalysed by tryptophan synthase alpha chain: trpA (NCTC13098_04169); tryptophan synthase beta chain: trpB (NCTC13098_04168).
D-Glycerate <=> Hydroxypyruvate. D-Glycerate + NAD+ <=> Hydroxypyruvate + NADH + H+ (R01388, EC 1.1.1.81). Catalysed by glyoxylate/hydroxypyruvate/2-ketogluconate reductase: ghrB_1 (NCTC13098_00226); glyoxylate/hydroxypyruvate reductase: ghrA_1 (NCTC13098_01617), ghrA_2 (NCTC13098_04495).
D-Glycerate <=> Hydroxypyruvate. D-Glycerate + NADP+ <=> Hydroxypyruvate + NADPH + H+ (R01392, EC 1.1.1.79, 1.1.1.81). Catalysed by glyoxylate/hydroxypyruvate/2-ketogluconate reductase: ghrB_1; glyoxylate/hydroxypyruvate reductase: ghrA_1, ghrA_2.
D-Glycerate => 2-Phospho-D-glycerate. D-Glycerate + ATP <=> 2-Phospho-D-glycerate + ADP (R08572, EC 2.7.1.165). Catalysed by glycerate 2-kinase: glxK_1 (NCTC13098_00763); glycerate 2-kinase: NCTC13098_04561.
2-Phospho-D-glycerate <=> 3-Phospho-D-glycerate (R01518, EC 5.4.2.11, 5.4.2.12). Catalysed by 2,3-bisphosphoglycerate-dependent phosphoglycerate mutase: gpmA (NCTC13098_05260); 2,3-bisphosphoglycerate-independent phosphoglycerate mutase: gpmI (NCTC13098_00154); 2,3-bisphosphoglycerate-dependent phosphoglycerate mutase: cobC_3 (NCTC13098_06336).

## Compounds on the reference map, across all species
CO2; Ammonia; Pyruvate; Glycine; Glyoxylate; L-Aspartate; L-Serine; L-Tryptophan; L-Cysteine; Tetrahydrofolate; 2-Oxobutanoate; Choline; 5,10-Methylenetetrahydrofolate; Hydroxypyruvate; L-Threonine; 3-Phospho-D-glycerate; Sarcosine; D-Glycerate; L-Homoserine; Creatine; 5-Aminolevulinate; L-Aspartate 4-semialdehyde; Methylglyoxal; Betaine aldehyde; Guanidinoacetate; 2-Phospho-D-glycerate; Betaine; D-Serine; 1,3-Diaminopropane; O-Phospho-L-serine; N,N-Dimethylglycine; O-Phospho-L-homoserine; [Protein]-S8-aminomethyldihydrolipoyllysine; Aminoacetone; Lipoylprotein; L-Cystathionine; Phosphatidylserine; Dihydrolipoylprotein; 4-Phospho-L-aspartate; (R)-1-Aminopropan-2-ol; 3-Phosphonooxypyruvate; L-2,4-Diaminobutanoate; L-2-Amino-3-oxobutanoic acid; L-Allothreonine; Ectoine; N(gamma)-Acetyldiaminobutyrate; 5-Hydroxyectoine; N(alpha)-Acetyl-L-2,4-diaminobutyrate

The pathway described above: Glycine, serine and threonine metabolism - Klebsiella terrigena
KEGG pathway rtg00260
Class: Metabolism > Amino acid metabolism

Serine is derived from 3-phospho-D-glycerate, an intermediate of glycolysis, and glycine is derived from serine. Threonine is an essential amino acid, which animals cannot synthesize. In bacteria and plants, threonine is derived from aspartate.

## Modules complete in this genome
Serine biosynthesis, glycerate-3P => serine (M00020)
Glycine cleavage system (M00621)

## Related pathways
Glycolysis / Gluconeogenesis; Citrate cycle (TCA cycle); Purine metabolism; Alanine, aspartate and glutamate metabolism; Cysteine and methionine metabolism; Valine, leucine and isoleucine biosynthesis; Lysine biosynthesis; Arginine and proline metabolism; Cyanoamino acid metabolism; D-Amino acid metabolism; Glycerophospholipid metabolism; Sphingolipid metabolism; Pyruvate metabolism; Glyoxylate and dicarboxylate metabolism; Propanoate metabolism; Methane metabolism; Porphyrin metabolism; Sulfur metabolism
